Protein translocation > chloroplast > inner envelope TIC translocation system > co-chaperone (Tic40)
Tripterygium wilfordii, MapMan bin assignment (PLAZA 5.0)

Identifier: 23.1.3.3
Parent bin: Protein translocation > chloroplast > inner envelope TIC translocation system

Genes assigned to this bin (2):
- TWI53G0342
- TWI77G0063
